Malonyl-CoA biosynthesis in Xanthobacter versatilis

Class: Lipid metabolism. Proteins placed by automatic annotation (unreviewed entries).

Sub-pathway: malonyl-CoA from acetyl-CoA
Step 1 of 1: biotin carboxylase (EC 6.3.4.14). Genes: Xaut_3502 (A7IL38)
  N(6)-biotinyl-L-lysyl-[protein] + hydrogencarbonate + ATP = N(6)-carboxybiotinyl-L-lysyl-[protein] + ADP + phosphate + H(+) [RHEA:13501]
